Organism: Avicennia marina
Source: MapMan bin assignment (PLAZA 5.0)

Ferric-citrate complex transporter (2):
MSTRG.20583, MSTRG.18425

Ferric cation chelator protein (2):
MSTRG.18966, MSTRG.18968

Chelator nicotianamine transporter (6):
MSTRG.1144, MSTRG.19970, MSTRG.19971, MSTRG.9091, MSTRG.16935, MSTRG.27532

MapMan bin: Nutrient uptake > metal homeostasis > iron > long-distance iron transport
Identifier: 25.4.2.5
Parent bin: Nutrient uptake > metal homeostasis > iron
Child terms with annotated genes: Nutrient uptake > metal homeostasis > iron > long-distance iron transport > ferric-citrate complex transporter (FRD) (2); Nutrient uptake > metal homeostasis > iron > long-distance iron transport > ferric cation chelator protein (FPN) (2); Nutrient uptake > metal homeostasis > iron > long-distance iron transport > metal chelator nicotianamine transporter (TCR) (6)
